Organism: Streptomyces niveus. Proteins placed by automatic annotation (unreviewed entries).

Sub-pathway: malonyl-CoA from acetyl-CoA
Step 1 of 1: acetyl-CoA carboxytransferase (EC 2.1.3.15). Genes: BBN63_33225 (A0A1U9R4K7)
  N(6)-carboxybiotinyl-L-lysyl-[protein] + acetyl-CoA = N(6)-biotinyl-L-lysyl-[protein] + malonyl-CoA [RHEA:54728]

Pathway: malonyl-CoA biosynthesis (lipid metabolism) in Streptomyces niveus.
